# Circadian rhythm - plant - Camelina sativa (false flax)
KEGG pathway csat04712
Organism: Camelina sativa (false flax) (Eukaryotes > Plants > Eudicots > Mustard family)
Genes are placed on KEGG's reference pathway by orthology. The organism may not use every step.
Class: Organismal Systems > Environmental adaptation

Interactions and regulation (reference wiring, genes placed by orthology):
Key: -> activation, -| inhibition, => induced expression, =| repressed expression, --- binding, -+- dissociation, ..> indirect effect, -/- lost interaction, ... state change.
the complex of 104700840 [PHYB] + 104739545 [PIF3]/104755147 [PIF3]/104767826 [PIF3] => 104738686 [LHY]/104754250 [LHY]/104759466 [LHY]
104738686 [LHY]/104754250 [LHY]/104759466 [LHY] =| 104706628 [TCP21] group (104706628 [TCP21], 104708260 [TCP21], 104736343 [TCP21], 104769040 [TCP21], 104770682 [TCP21], 104772991 [TCP21], 104780362 [TCP21], 104790765 [TCP21])
104706628 [TCP21] group =| 104784624 [CCA1]/104793661 [CCA1]
104784624 [CCA1]/104793661 [CCA1] -| 104703125 [ELF3]/104714064 [ELF3]/104752231 [ELF3]
104703125 [ELF3]/104714064 [ELF3]/104752231 [ELF3] -| 104700840 [PHYB]
104703125 [ELF3]/104714064 [ELF3]/104752231 [ELF3] =| 104783264 [PRR9]/104784629 [PRR9]/104793656 [PRR9]
104700840 [PHYB] ... 104700840 [PHYB]
104783264 [PRR9]/104784629 [PRR9]/104793656 [PRR9] =| 104738686 [LHY]/104754250 [LHY]/104759466 [LHY]; 104784624 [CCA1]/104793661 [CCA1]; 104726841 [CDF1]/104740088 [CDF1]/104762378 [CDF1]
104726841 [CDF1]/104740088 [CDF1]/104762378 [CDF1] =| 104705868 [CO] group (104705868 [CO], 104705871 [CO], 104735609 [CO], 104735611 [CO], 104744312 [CO], 104758396 [CO], 104763798 [CO], 104763799 [CO], 104769830 [CO], 104769832 [CO])
104705868 [CO] group => TSF group (TSF, FT, 104701142 [FT], 104733455 [FT], 104787534 [FT])
104739545 [PIF3]/104755147 [PIF3]/104767826 [PIF3] --- 104700840 [PHYB]
104768453 [PRR7] =| 104738686 [LHY]/104754250 [LHY]/104759466 [LHY]; 104726841 [CDF1]/104740088 [CDF1]/104762378 [CDF1]; 104784624 [CCA1]/104793661 [CCA1]
104706761 [PRR5]/104736471 [PRR5]/104770847 [PRR5] =| 104738686 [LHY]/104754250 [LHY]/104759466 [LHY]; 104726841 [CDF1]/104740088 [CDF1]/104762378 [CDF1]; 104784624 [CCA1]/104793661 [CCA1]
104739550 [PHYA]/104755153 [PHYA]/104767858 [PHYA] ... 104739550 [PHYA]/104755153 [PHYA]/104767858 [PHYA]
the complex of 104739550 [PHYA]/104755153 [PHYA]/104767858 [PHYA] + 104739545 [PIF3]/104755147 [PIF3]/104767826 [PIF3] => 104784624 [CCA1]/104793661 [CCA1]
104739545 [PIF3]/104755147 [PIF3]/104767826 [PIF3] --- 104739550 [PHYA]/104755153 [PHYA]/104767858 [PHYA]
The complex of CKA3 group (CKA3, 104702839 [CSNK2A], 104702840 [CSNK2A], 104711529 [CSNK2A], 104713749 [CSNK2A], 104727288 [CSNK2A], 104744746 [CSNK2A], 104751942 [CSNK2A], 104751943 [CSNK2A], 104762815 [CSNK2A], 104780828 [CSNK2A], 104791231 [CSNK2A]) + 104699884 [CSNK2B] group (104699884 [CSNK2B], 104710877 [CSNK2B], 104718570 [CSNK2B], 104723324 [CSNK2B], 104724555 [CSNK2B], 104724665 [CSNK2B], 104730545 [CSNK2B], 104731798 [CSNK2B], 104749311 [CSNK2B], 104760187 [CSNK2B], 104767700 [CSNK2B], 104771985 [CSNK2B], 104783019 [CSNK2B], 104784869 [CSNK2B], 104788294 [CSNK2B], 104793417 [CSNK2B]) phosphorylates 104784624 [CCA1]/104793661 [CCA1]
104738959 [CRY2]/104754574 [CRY2]/109124675 [CRY2] -| the complex of 104700159 [RFWD2]/104727263 [RFWD2]/104786282 [RFWD2] + 104703125 [ELF3]/104714064 [ELF3]/104752231 [ELF3]; the complex of 104700159 [RFWD2]/104727263 [RFWD2]/104786282 [RFWD2] + 104707401 [SPA1_2] group (104707401 [SPA1_2], 104719320 [SPA1_2], 104737105 [SPA1_2], 104783208 [SPA1_2], 104784680 [SPA1_2], 104793609 [SPA1_2], 104742816 [SPA3_4], 104745830 [SPA3_4], 104758647 [SPA3_4], 104765359 [SPA3_4], 104778241 [SPA3_4])
the complex of 104700159 [RFWD2]/104727263 [RFWD2]/104786282 [RFWD2] + 104707401 [SPA1_2] group -| 104705390 [HY5] group (104705390 [HY5], 104735140 [HY5], 104746104 [HY5], 104765603 [HY5], 104769347 [HY5], 104782379 [HY5]) (ubiquitination)
the complex of 104700159 [RFWD2]/104727263 [RFWD2]/104786282 [RFWD2] + 104703125 [ELF3]/104714064 [ELF3]/104752231 [ELF3] -| 104743470 [GI]/104756625 [GI]/104776399 [GI] (ubiquitination)
104743470 [GI]/104756625 [GI]/104776399 [GI] -> 104743470 [GI]/104756625 [GI]/104776399 [GI]; the complex of 104726290 [ZTL]/104734196 [ZTL]/104761816 [ZTL] + 104743470 [GI]/104756625 [GI]/104776399 [GI]
104743470 [GI]/104756625 [GI]/104776399 [GI] => 104705868 [CO] group
104743470 [GI]/104756625 [GI]/104776399 [GI] -| 104726841 [CDF1]/104740088 [CDF1]/104762378 [CDF1] (ubiquitination)
104737459 [PRR3]/104762123 [PRR3] -| the complex of 104726290 [ZTL]/104734196 [ZTL]/104761816 [ZTL] + 104743470 [GI]/104756625 [GI]/104776399 [GI]

Genes:
104705657: chalcone synthase [K00660; EC 2.3.1.74]
104735408: chalcone synthase [K00660; EC 2.3.1.74]
104769619: chalcone synthase [K00660; EC 2.3.1.74]
104702839: casein kinase II subunit alpha-4, chloroplastic [K03097; EC 2.7.11.1]
104702840: casein kinase II subunit alpha-3 [K03097; EC 2.7.11.1]
104711529: casein kinase II subunit alpha-2 [K03097; EC 2.7.11.1]
104713749: casein kinase II subunit alpha-4, chloroplastic [K03097; EC 2.7.11.1]
CKA3 (104713750): casein kinase II subunit alpha-3 [K03097; EC 2.7.11.1]
104727288: casein kinase II subunit alpha-1-like [K03097; EC 2.7.11.1]
104744746: casein kinase II subunit alpha-1 [K03097; EC 2.7.11.1]
104751942: casein kinase II subunit alpha-4, chloroplastic [K03097; EC 2.7.11.1]
104751943: casein kinase II subunit alpha-3 [K03097; EC 2.7.11.1]
104762815: casein kinase II subunit alpha-1 [K03097; EC 2.7.11.1]
104780828: casein kinase II subunit alpha-2 [K03097; EC 2.7.11.1]
104791231: casein kinase II subunit alpha-2 [K03097; EC 2.7.11.1]
104699884: casein kinase II subunit beta-3-like isoform X1 [K03115]
104710877: casein kinase II subunit beta-2-like [K03115]
104718570: casein kinase II subunit beta-2-like [K03115]
104723324: casein kinase II subunit beta-2-like [K03115]
104724555: casein kinase II subunit beta-2 isoform X1 [K03115]
104724665: casein kinase II subunit beta-1-like isoform X1 [K03115]
104730545: casein kinase II subunit beta-2-like isoform X1 [K03115]
104731798: casein kinase II subunit beta-2 isoform X1 [K03115]
104749311: casein kinase II subunit beta-3-like [K03115]
104760187: casein kinase II subunit beta-1-like isoform X1 [K03115]
104767700: casein kinase II subunit beta-3-like [K03115]
104771985: casein kinase II subunit beta-1 isoform X1 [K03115]
104783019: putative casein kinase II subunit beta-4 isoform X1 [K03115]
104784869: putative casein kinase II subunit beta-4 isoform X1 [K03115]
104788294: casein kinase II subunit beta-3 isoform X1 [K03115]
104793417: putative casein kinase II subunit beta-4 isoform X1 [K03115]
104700159: E3 ubiquitin-protein ligase COP1 isoform X1 [K10143; EC 2.3.2.27]
104727263: WD repeat-containing protein RUP1-like [K10143; EC 2.3.2.27]
104786282: E3 ubiquitin-protein ligase COP1 isoform X1 [K10143; EC 2.3.2.27]
104726290: clock-associated PAS protein ZTL [K12115]
104734196: clock-associated PAS protein ZTL [K12115]
104761816: clock-associated PAS protein ZTL [K12115]
104738959: cryptochrome 2 [K12119]
104754574: cryptochrome 2 [K12119]
109124675: cryptochrome 2 [K12119]
104739550: phytochrome A [K12120]
104755153: phytochrome A [K12120]
104767858: phytochrome A [K12120]
104700840: phytochrome B-like isoform X1 [K12121]
104743470: GIGANTEA [K12124]
104756625: GIGANTEA [K12124]
104776399: GIGANTEA [K12124]
104703125: protein EARLY FLOWERING 3 [K12125]
104714064: protein EARLY FLOWERING 3 [K12125]
104752231: protein EARLY FLOWERING 3 [K12125]
104739545: transcription factor PIF3-like [K12126]
104755147: transcription factor PIF3 [K12126]
104767826: transcription factor PIF3-like [K12126]
104783264: pseudo-response regulator 9 [K12128]
104784629: pseudo-response regulator 9 [K12128]
104793656: pseudo-response regulator 9 [K12128]
104768453: two-component response regulator-like APRR7 isoform X1 [K12129]
104706761: pseudo-response regulator 5 [K12130]
104736471: pseudo-response regulator 5 [K12130]
104770847: pseudo-response regulator 5 [K12130]
104737459: pseudo-response regulator 3 [K12131]
104762123: pseudo-response regulator 3 [K12131]
104738686: protein LHY-like [K12133]
104754250: protein LHY [K12133]
104759466: protein LHY isoform X1 [K12133]
104784624: protein CCA1-like isoform X1 [K12134]
104793661: protein CCA1-like isoform X1 [K12134]
104705868: zinc finger protein CONSTANS [K12135]
104705871: zinc finger protein CONSTANS [K12135]
104735609: zinc finger protein CONSTANS [K12135]
104735611: zinc finger protein CONSTANS [K12135]
104744312: zinc finger protein CONSTANS [K12135]
104758396: zinc finger protein CONSTANS [K12135]
104763798: zinc finger protein CONSTANS [K12135]
104763799: zinc finger protein CONSTANS [K12135]
104769830: zinc finger protein CONSTANS [K12135]
104769832: zinc finger protein CONSTANS [K12135]
104706628: transcription factor TCP7-like [K16221]
104708260: transcription factor TCP21 [K16221]
104736343: transcription factor TCP7-like [K16221]
104769040: transcription factor TCP21 [K16221]
104770682: transcription factor TCP7-like [K16221]
104772991: transcription factor TCP16-like [K16221]
104780362: transcription factor TCP16-like [K16221]
104790765: transcription factor TCP16-like [K16221]
104726841: Dof zinc finger protein DOF5.5 [K16222]
104740088: Dof zinc finger protein DOF5.5 [K16222]
104762378: Dof zinc finger protein DOF5.5 [K16222]
104701142: protein FLOWERING LOCUS T [K16223]
TSF (104722996): protein FLOWERING LOCUS T [K16223]
104733455: protein FLOWERING LOCUS T [K16223]
FT (104750330): protein FLOWERING LOCUS T [K16223]
104787534: protein FLOWERING LOCUS T [K16223]
104707401: protein suppressor of PHYA-105 1 and protein SPA1-related 2 [K16240]
104719320: protein suppressor of PHYA-105 1 and protein SPA1-related 2 [K16240]
104737105: protein suppressor of PHYA-105 1 and protein SPA1-related 2 [K16240]
104783208: protein suppressor of PHYA-105 1 and protein SPA1-related 2 [K16240]
104784680: protein suppressor of PHYA-105 1 and protein SPA1-related 2 [K16240]
104793609: protein suppressor of PHYA-105 1 and protein SPA1-related 2 [K16240]
104705390: transcription factor HY5 [K16241]
104735140: transcription factor HY5-like [K16241]
104746104: transcription factor HY5-like [K16241]
104765603: transcription factor HY5-like isoform X1 [K16241]
104769347: transcription factor HY5 [K16241]
104782379: transcription factor HY5-like isoform X1 [K16241]
104742816: protein SPA1-related 3/4 [K26557]
104745830: protein SPA1-related 3/4 [K26557]
104758647: protein SPA1-related 3/4 [K26557]
104765359: protein SPA1-related 3/4 [K26557]
104778241: protein SPA1-related 3/4 [K26557]
